D-glycero-D-manno-heptose 7-phosphate biosynthesis in Nitratiruptor tergarcus DSM 16512

Class: Carbohydrate biosynthesis. Proteins placed by automatic annotation (unreviewed entries).

Sub-pathway: D-glycero-alpha-D-manno-heptose 7-phosphate and D-glycero-beta-D-manno-heptose 7-phosphate from sedoheptulose 7-phosphate
Step 1 of 1: D-sedoheptulose-7-phosphate isomerase (EC 5.3.1.28). Genes: gmhA (SAMN05660197_1988, A0A1W1WVD9)
  2 D-sedoheptulose 7-phosphate = D-glycero-alpha-D-manno-heptose 7-phosphate + D-glycero-beta-D-manno-heptose 7-phosphate [RHEA:27489]
